A KEGG organism pathway
Organism: Candidatus Phycorickettsia trachydisci (Prokaryotes > Bacteria > Alphaproteobacteria > Phycorickettsia)
Genes are placed on KEGG's reference pathway by orthology. The organism may not use every step.

Reactions:
* Cyclohexane-1-carboxylate => trans-4-Hydroxycyclohexanecarboxylate. Cyclohexane-1-carboxylate + 2 Reduced ferredoxin + Oxygen + 2 H+ <=> trans-4-Hydroxycyclohexanecarboxylate + 2 Oxidized ferredoxin + H2O (R13327, EC 1.14.15.40). Catalysed by ferredoxin, 2Fe-2S: phytr_5120.
* 3-Hydroxypimeloyl-CoA => 3-Oxopimeloyl-CoA. 3-Hydroxypimeloyl-CoA + NAD+ <=> 3-Oxopimeloyl-CoA + NADH + H+ (R05305, EC 1.1.1.35). Catalysed by 3-hydroxyacyl-CoA dehydrogenase: phytr_1770.
* Acetoacetyl-CoA => Acetyl-CoA. 2 Acetyl-CoA <=> CoA + Acetoacetyl-CoA (R00238, EC 2.3.1.9). Catalysed by acetyl-CoA C-acetyltransferase: phytr_7100.

Name of this pathway: Benzoate degradation - Candidatus Phycorickettsia trachydisci
KEGG pathway ptc00362
Class: Metabolism > Xenobiotics biodegradation and metabolism
